Propanoate metabolism - Chryseobacterium capnotolerans
KEGG pathway ccao00640
Organism: Chryseobacterium capnotolerans (Prokaryotes > Bacteria > Bacteroidota > Chryseobacterium)
The steps and any description are KEGG's general ones. This genome's genes are matched to them by orthology.
Class: Metabolism > Carbohydrate metabolism

Propanoyl-CoA metabolism, propanoyl-CoA => succinyl-CoA (module M00741, partly present)
(1) Propanoyl-CoA => (S)-Methylmalonyl-CoA. Reaction R01859. No gene is listed for this step.
(2) (S)-Methylmalonyl-CoA <=> (R)-Methylmalonyl-CoA. (R)-Methylmalonyl-CoA <=> (S)-Methylmalonyl-CoA (R02765, EC 5.1.99.1). Catalysed by methylmalonyl-CoA/ethylmalonyl-CoA epimerase: mce (H5J24_18560).
(3) (R)-Methylmalonyl-CoA <=> Succinyl-CoA (R00833, EC 5.4.99.2). Catalysed by methylmalonyl-CoA mutase: H5J24_08480.

Further reactions
3-Oxopropanoate => Acetyl-CoA. 3-Oxopropanoate + CoA + NAD+ <=> Acetyl-CoA + CO2 + NADH + H+ (R00705, EC 1.2.1.18, 1.2.1.27). Catalysed by malonate-semialdehyde dehydrogenase (acetylating) / methylmalonate-semialdehyde dehydrogenase: H5J24_05955.
3-Oxopropanoate => Acetyl-CoA. 3-Oxopropanoate + CoA + NADP+ <=> Acetyl-CoA + CO2 + NADPH + H+ (R00706, EC 1.2.1.18). Catalysed by malonate-semialdehyde dehydrogenase (acetylating) / methylmalonate-semialdehyde dehydrogenase: H5J24_05955.
Oxaloacetate + Propanoyl-CoA <=> 2-Methylcitrate. 2-Methylcitrate + CoA <=> Propanoyl-CoA + Oxaloacetate + H2O (R00931, EC 2.3.3.5). Catalysed by 2-methylcitrate synthase: prpC (H5J24_05965).
2-Methylcitrate => (Z)-But-2-ene-1,2,3-tricarboxylate. 2-Methylcitrate <=> (Z)-But-2-ene-1,2,3-tricarboxylate + H2O (R04424, EC 4.2.1.79). Catalysed by 2-methylcitrate dehydratase: H5J24_05960.
(Z)-But-2-ene-1,2,3-tricarboxylate <=> (2S,3R)-3-Hydroxybutane-1,2,3-tricarboxylate. (2S,3R)-3-Hydroxybutane-1,2,3-tricarboxylate <=> (Z)-But-2-ene-1,2,3-tricarboxylate + H2O (R04425, EC 4.2.1.99). Catalysed by aconitate hydratase 2 / 2-methylisocitrate dehydratase: H5J24_24240; aconitate hydratase A / 2-methylisocitrate dehydratase: H5J24_24235.
(2S,3R)-3-Hydroxybutane-1,2,3-tricarboxylate <=> Succinate. (2S,3R)-3-Hydroxybutane-1,2,3-tricarboxylate <=> Pyruvate + Succinate (R00409, EC 4.1.3.30). Catalysed by isocitrate/methylisocitrate lyase: aceA (H5J24_02610); methylisocitrate lyase: prpB (H5J24_05970).
Propanoyl-CoA <=> Propionyladenylate. Propionyladenylate + CoA <=> AMP + Propanoyl-CoA (R00926, EC 6.2.1.1). Catalysed by acetyl-CoA synthetase: acs (H5J24_13125).
Propionyladenylate <=> Propanoate. ATP + Propanoate <=> Diphosphate + Propionyladenylate (R01354, EC 6.2.1.1). Catalysed by acetyl-CoA synthetase: acs.
Thiamin diphosphate + 2-Oxobutanoate => 2-(alpha-Hydroxypropyl)thiamine diphosphate. 2-Oxobutanoate + Thiamin diphosphate <=> 2-(alpha-Hydroxypropyl)thiamine diphosphate + CO2 (R10996, EC 1.2.4.4). Catalysed by 2-oxoisovalerate dehydrogenase E1 component: H5J24_14500.
2-(alpha-Hydroxypropyl)thiamine diphosphate + Enzyme N6-(lipoyl)lysine <=> Enzyme N6-(S-propyldihydrolipoyl)lysine + Thiamin diphosphate (R10997, EC 1.2.4.4). Catalysed by 2-oxoisovalerate dehydrogenase E1 component: H5J24_14500.
Enzyme N6-(dihydrolipoyl)lysine => Enzyme N6-(lipoyl)lysine. Enzyme N6-(dihydrolipoyl)lysine + NAD+ <=> Enzyme N6-(lipoyl)lysine + NADH + H+ (R07618, EC 1.8.1.4). Catalysed by dihydrolipoyl dehydrogenase: lpdA (H5J24_05810), lpdA (H5J24_08000), lpdA (H5J24_13330).
Acetyl-CoA => Malonyl-CoA. ATP + Acetyl-CoA + HCO3- <=> ADP + Orthophosphate + Malonyl-CoA (R00742, EC 6.4.1.2). Catalysed by acetyl-CoA carboxylase, biotin carboxylase subunit: accC (H5J24_00455); acetyl-CoA carboxylase carboxyl transferase subunit alpha: H5J24_00385; acetyl-CoA carboxylase biotin carboxyl carrier protein: accB (H5J24_00460).
(S)-Methylmalonate semialdehyde => Propanoyl-CoA. (S)-Methylmalonate semialdehyde + CoA + NAD+ <=> Propanoyl-CoA + CO2 + NADH + H+ (R00935, EC 1.2.1.27). Catalysed by malonate-semialdehyde dehydrogenase (acetylating) / methylmalonate-semialdehyde dehydrogenase: H5J24_05955.
Succinate <=> Succinyl-CoA. ATP + Succinate + CoA <=> ADP + Orthophosphate + Succinyl-CoA (R00405, EC 6.2.1.5). Catalysed by succinyl-CoA synthetase alpha subunit: sucD (H5J24_03425); succinyl-CoA synthetase beta subunit: sucC (H5J24_01955).
Methylglyoxal => Hydroxyacetone. Methylglyoxal + NADPH + H+ <=> Hydroxyacetone + NADP+ (R02528, EC 1.1.1.-). Catalysed by NADP-dependent alcohol dehydrogenase: H5J24_13340.

Modules complete in this genome
Methylcitrate cycle (M00982)
